KBase model GCF_000385565.1: Amino sugar and nucleotide sugar metabolism
Organism: Archaeoglobus sulfaticallidus PM70-1
9 reactions and 8 genes.
The model file names no subsystems; reactions are grouped by the subsystem or pathway that their identifiers have in BiGG, VMH, KEGG or MetaCyc, so a group may be only a fragment of its pathway.

- UDP-glucose + Sulfite <-> H2O + UDP-6-sulfoquinovose in the cytosol. UDP-6-sulfo-6-deoxyglucose sulfohydrolase (EC 3.13.1.1), encoded by ASULF_RS10075.
- D-Glucosamine phosphate -> D-Glucosamine1-phosphate in the cytosol. D-Glucosamine 1-phosphate 1,6-phosphomutase (EC 5.4.2.10), no gene assigned.
- Acetyl-CoA + D-Glucosamine1-phosphate -> CoA + H+ + N-Acetyl-D-glucosamine1-phosphate in the cytosol. Acetyl-CoA:D-glucosamine-1-phosphate N-acetyltransferase (EC 2.3.1.157), encoded by glmU and glmU.
- UTP + N-Acetyl-D-glucosamine1-phosphate <-> PPi + UDP-N-acetylglucosamine in the cytosol. UTP:N-acetyl-alpha-D-glucosamine-1-phosphate uridylyltransferase (EC 2.7.7.23), encoded by glmU and glmU.
- H2O + UDP-N-acetylglucosamine -> UDP + N-Acetyl-D-mannosamine in the cytosol. UDP-N-acetyl-D-glucosamine 2-epimerase (EC 3.2.1.183, 5.1.3.14), encoded by wecB.
- UDP-N-acetylglucosamine <-> UDP-N-acetyl-D-galactosamine in the cytosol. UDP-N-acetyl-D-glucosamine 4-epimerase (EC 5.1.3.2, 5.1.3.7), encoded by ASULF_RS00290 and ASULF_RS00155 and ASULF_RS10080 and ASULF_RS10085 and ASULF_RS02870.
- UDP-N-acetylglucosamine <-> UDP-N-acetyl-D-mannosamine in the cytosol. UDP-N-acetyl-D-glucosamine 2-epimerase (EC 5.1.3.14), encoded by wecB.
- UDP-N-acetylglucosamine + Phosphoenolpyruvate -> Phosphate + UDP-N-acetylglucosamine enolpyruvate in the cytosol. Phosphoenolpyruvate:UDP-N-acetyl-D-glucosamine 1-carboxyvinyl-transferase (EC 2.5.1.7), no gene assigned.
- NADPH + H+ + UDP-N-acetylglucosamine enolpyruvate -> NADP + UDP-MurNAc in the cytosol. UDP-N-acetylmuramate:NADP+ oxidoreductase (EC 1.1.1.158, 1.3.1.98), no gene assigned.

Genes: wecB, ASULF_RS00290, ASULF_RS00155, ASULF_RS10080, ASULF_RS10085, ASULF_RS02870, ASULF_RS10075, glmU